# Glycine, serine and threonine metabolism - Neorickettsia findlayensis
KEGG pathway nef00260
Organism: Neorickettsia findlayensis (Prokaryotes > Bacteria > Alphaproteobacteria > Neorickettsia)
Derived from the reference map by orthology, which does not show that the pathway is active here.
Class: Metabolism > Amino acid metabolism

Reactions
- 4-Phospho-L-aspartate => L-Aspartate 4-semialdehyde. L-Aspartate 4-semialdehyde + Orthophosphate + NADP+ <=> 4-Phospho-L-aspartate + NADPH + H+ (R02291, EC 1.2.1.11). Catalysed by aspartate-semialdehyde dehydrogenase: GP480_01015.
- Glycine <=> L-Serine. 5,10-Methylenetetrahydrofolate + Glycine + H2O <=> Tetrahydrofolate + L-Serine (R00945, EC 2.1.2.1). Catalysed by glycine hydroxymethyltransferase: GP480_00835.
- Dihydrolipoylprotein => Lipoylprotein. Dihydrolipoylprotein + NAD+ <=> Lipoylprotein + NADH + H+ (R03815, EC 1.8.1.4). Catalysed by dihydrolipoyl dehydrogenase: lpdA (GP480_01840), lpdA (GP480_02710).
- Glycine => 5-Aminolevulinate. Succinyl-CoA + Glycine <=> 5-Aminolevulinate + CoA + CO2 (R00830, EC 2.3.1.37). Catalysed by 5-aminolevulinate synthase: hemA (GP480_03355).
- L-Serine => Phosphatidylserine. CDP-diacylglycerol + L-Serine <=> CMP + Phosphatidylserine (R01800, EC 2.7.8.8). Catalysed by CDP-diacylglycerol---serine O-phosphatidyltransferase: GP480_00950.
- 2-Phospho-D-glycerate <=> 3-Phospho-D-glycerate (R01518, EC 5.4.2.12). Catalysed by 2,3-bisphosphoglycerate-independent phosphoglycerate mutase: GP480_03625.
